Organism: Elaeis guineensis
Source: MapMan bin assignment (PLAZA 5.0)

Genes assigned to this bin (2):
- p5.00_sc00073_p0072
- p5.00_sc00152_p0027

MapMan bin: Cellular respiration > oxidative phosphorylation > NADH dehydrogenase complex > non-core modules > component CAL
Identifier: 2.4.1.4.11
Parent bin: Cellular respiration > oxidative phosphorylation > NADH dehydrogenase complex > non-core modules
